L-tryptophan biosynthesis in Brachypodium distachyon

Class: Amino-acid biosynthesis. Proteins placed by automatic annotation (unreviewed entries).

Sub-pathway: L-tryptophan from chorismate
Step 4 of 5: indole-3-glycerol-phosphate synthase (EC 4.1.1.48). Genes: LOC100842503 (I1IWP2), LOC100831910 (A0A0Q3P2Y5), LOC100839441 (A0A2K2CLE0)
  1-(2-carboxyphenylamino)-1-deoxy-D-ribulose 5-phosphate + H(+) = (1S,2R)-1-C-(indol-3-yl)glycerol 3-phosphate + CO2 + H2O [RHEA:23476]
Step 5 of 5: tryptophan synthase (EC 4.2.1.20). Genes: BRADI_1g05467v3 (I1GM77), LOC100832579 (I1H330), LOC100828003 (I1I0S0), LOC100843076 (I1I1J3), LOC100834829 (A0A0Q3GQL5), LOC100836811 (A0A0Q3JKM7)
  (1S,2R)-1-C-(indol-3-yl)glycerol 3-phosphate + L-serine = D-glyceraldehyde 3-phosphate + L-tryptophan + H2O [RHEA:10532]

Not placed at a step:
Other members. Genes: LOC100832810 (I1GLE1), LOC100840977 (I1IH86), LOC100821241 (A0A0Q3LH69)
